Pathway: Cell cycle - Caulobacter - Methylocapsa polymorpha
KEGG pathway mpol04112
Organism: Methylocapsa polymorpha (Prokaryotes > Bacteria > Alphaproteobacteria > Methylocapsa)
Genes are placed on KEGG's reference pathway by orthology. The organism may not use every step.
Class: Cellular Processes > Cell growth and death

[Interactions and regulation (reference wiring, genes placed by orthology)]
- Key: -> activation, -| inhibition, => induced expression, =| repressed expression, --- binding, -+- dissociation, ..> indirect effect, -/- lost interaction, ... state change.
- RZS28_04235 [pleC]/RZS28_15800 [pleC] -> RZS28_17615 [pleD] (phosphorylation)
- RZS28_04235 [pleC]/RZS28_15800 [pleC] -| RZS28_17620 [divK] (dephosphorylation)
- RZS28_04235 [pleC]/RZS28_15800 [pleC] --- RZS28_05725 [divJ]
- RZS28_17620 [divK] -| RZS28_16180 [cckA]
- RZS28_16180 [cckA] -> RZS28_04635 [chpT] (phosphorylation)
- RZS28_04635 [chpT] -> RZS28_08705 [ctrA] (phosphorylation)
- RZS28_04635 [chpT] -| RZS28_10360 [cpdR] (phosphorylation)
- RZS28_08705 [ctrA] => RZS28_17620 [divK]; RZS28_12145 [ftsQ]; ftsZ; ftsA; RZS28_12115 [ftsW]; murG; RZS28_13770 [ccrM]; RZS28_17615 [pleD]
- RZS28_05725 [divJ] -> RZS28_17620 [divK]; RZS28_17615 [pleD] (phosphorylation)
- dnaA => RZS28_17645 [dnaB]
- lon -| RZS28_13770 [ccrM]
- the complex of RZS28_11510 [clpP] + clpX -| RZS28_08705 [ctrA]
- the complex of RZS28_11510 [clpP] + clpX -| RZS28_10360 [cpdR]

[Genes]
- lon (RZS28_05185): (GenBank) endopeptidase La [K01338; EC 3.4.21.53]
- lon (RZS28_11520): (GenBank) endopeptidase La [K01338; EC 3.4.21.53]
- RZS28_11510: ATP-dependent Clp protease proteolytic subunit [K01358; EC 3.4.21.92]
- dnaA (RZS28_12415): (GenBank) chromosomal replication initiator protein DnaA [K02313]
- RZS28_17645: replicative DNA helicase [K02314; EC 5.6.2.3]
- RZS28_17615: PleD family two-component system response regulator [K02488; EC 2.7.7.65]
- murG (RZS28_12120): (GenBank) undecaprenyldiphospho-muramoylpentapeptide beta-N-acetylglucosaminyltransferase [K02563; EC 2.4.1.227]
- ftsZ (RZS28_12155): (GenBank) cell division protein FtsZ [K03531]
- clpX (RZS28_11515): (GenBank) ATP-dependent Clp protease ATP-binding subunit ClpX [K03544]
- RZS28_12115: putative peptidoglycan glycosyltransferase FtsW [K03588; EC 2.4.99.28]
- RZS28_12145: FtsQ-type POTRA domain-containing protein [K03589]
- ftsA (RZS28_12150): (GenBank) cell division protein FtsA [K03590]
- RZS28_04235: HAMP domain-containing sensor histidine kinase [K07716; EC 2.7.13.3]
- RZS28_15800: ATP-binding protein [K07716; EC 2.7.13.3]
- RZS28_05725: ATP-binding protein [K11357; EC 2.7.13.3]
- RZS28_17620: response regulator [K11443]
- rseP (RZS28_05405): (GenBank) RIP metalloprotease RseP [K11749; EC 3.4.24.-]
- RZS28_13770: site-specific DNA-methyltransferase [K13581; EC 2.1.1.72]
- RZS28_08705: response regulator transcription factor [K13584]
- RZS28_16180: response regulator [K13587; EC 2.7.13.3]
- RZS28_04635: histidine phosphotransferase family protein [K13588]
- RZS28_10360: response regulator [K13589]
